Insect hormone biosynthesis in Mesorhizobium opportunistum (strain LMG 24607 / HAMBI 3007 / WSM2075)
Subsystem of Path2Models BMID000000141278, a genome-scale metabolic model of Mesorhizobium opportunistum (strain LMG 24607 / HAMBI 3007 / WSM2075). It holds 1 reaction.
The model assigns no subsystems; reactions are grouped by the KEGG pathway of their KEGG reaction, so a group may be only a fragment of its pathway. Arrows are two-way because the pipeline did not curate directions.

1. 2-trans,6-trans-farnesol:NADP+ 1-oxidoreductase, EC 1.1.1.216
   H(+) + (2E,6E)-farnesal + NADPH ⇌ (2E,6E)-farnesol + NADP(+)  (intracellular)